Organism: Trifolium pratense
Source: MapMan bin assignment (PLAZA 5.0)

Genes assigned to this bin (6):
TPR.G1917, TPR.G11211, TPR.G21201, TPR.G34184, TPR.G38365, TPR.G21180

MapMan bin: Protein modification > phosphorylation > TKL protein kinase superfamily > protein kinase (Crinkly-like)
Identifier: 18.4.1.26
Parent bin: Protein modification > phosphorylation > TKL protein kinase superfamily
